Methionine salvage pathway

Organism: Pistacia vera
Source: Plant Reactome R-PVE-1119624; GO: L-methionine salvage (GO:0071267)

Inferred computationally, by protein orthology, from the curated rice pathway; names of forms and residue numbers follow that pathway's proteins.

Part of: Amino acid metabolism

Steps, following the curated links (steps without a link are placed after those that make their inputs):

Step 1: Methionine adenosyltransferase
Inputs: L-Met + ATP + H2O
Outputs: AdoMet + Pi + PPi
Compartment: cytosol
Enzyme or catalyst: LOC116138672, methionine adenosyltransferase activity (EC 2.5.1.6)
Where:
  L-Met = L-methionine zwitterion
  AdoMet = S-adenosyl-L-methionine zwitterion
Follows, from another pathway: 5-methyltetrahydropteroyltriglutamate--homocysteine S-methyltransferase (in S-adenosyl-L-methionine cycle)
Followed by: step 2

Step 2: 1-aminocyclopropane-1-carboxylate synthase
Inputs: AdoMet
Outputs: 5'-methylthioadenosine + 1-aminocyclopropane-1-carboxylate
Compartment: cytosol
Enzyme or catalyst: aminocyclopropane carboxylate synthetase, 1-aminocyclopropane-1-carboxylate synthase activity (EC 4.4.1.14)
Where:
  5'-methylthioadenosine = 5'-S-methyl-5'-thioadenosine
  1-aminocyclopropane-1-carboxylate = 1-aminocyclopropanecarboxylic acid
  aminocyclopropane carboxylate synthetase = any of LOC116141384, LOC116110313, Homologues of aminocyclopropane carboxylase synthase (LOC_OS03G51740.1)
  Homologues of aminocyclopropane carboxylase synthase (LOC_OS03G51740.1) = any of LOC116105149, LOC116133680
Followed by: step 3
Leads on, in another pathway, to: 1-aminocyclopropane-1-carboxylate oxidase (in Ethylene biosynthesis from methionine)

Step 3: Methylthioadenosine nucleosidase
Inputs: 5'-methylthioadenosine + H2O
Outputs: 5-methylthioribose + Ade
Compartment: cytosol
Enzyme or catalyst: LOC116143735, methylthioadenosine nucleosidase activity (EC 3.2.2.16)
Where:
  5-methylthioribose = S-methyl-5-thio-D-ribose
  Ade = adenine

Step 4: 5-methylthioribose-1-phosphate isomerase
Inputs: 5-methylthioribose-1-phosphate
Outputs: 5-methylthioribulose-1-phosphate
Compartment: cytosol
Enzyme or catalyst: LOC116132545, S-methyl-5-thioribose-1-phosphate isomerase activity (EC 5.3.1.23)
Where:
  5-methylthioribose-1-phosphate = S-methyl-5-thio-alpha-D-ribose 1-phosphate
  5-methylthioribulose-1-phosphate = S-methyl-5-thio-D-ribulose 1-phosphate

Participating genes (7): LOC116105149, LOC116110313, LOC116132545, LOC116133680, LOC116138672, LOC116141384, LOC116143735